# Cyanoamino acid metabolism - Roseivivax sp. THAF197b
KEGG pathway rot00460
Organism: Roseivivax sp. THAF197b (Prokaryotes > Bacteria > Alphaproteobacteria > Roseivivax)
Derived from the reference map by orthology, which does not show that the pathway is active here.
Class: Metabolism > Metabolism of other amino acids

Reactions
* alpha-Aminopropiononitrile => Alanine. alpha-Aminopropiononitrile + 2 H2O <=> Alanine + Ammonia (R03542, EC 3.5.5.1). Catalysed by nitrilase: bxn (FIV09_11970).
* gamma-Amino-gamma-cyanobutanoate => Glutamate. gamma-Amino-gamma-cyanobutanoate + 2 H2O <=> Glutamate + Ammonia (R01887, EC 3.5.5.1). Catalysed by nitrilase: bxn.
* L-Asparagine => L-Aspartate. L-Asparagine + H2O <=> L-Aspartate + Ammonia (R00485, EC 3.5.1.1). Catalysed by L-asparaginase: ansB (FIV09_06065).
* 3-Cyano-L-alanine => gamma-Glutamyl-beta-cyanoalanine. 3-Cyano-L-alanine + L-Glutamate <=> gamma-Glutamyl-beta-cyanoalanine + H2O (R03970, EC 2.3.2.2). Catalysed by gamma-glutamyltranspeptidase / glutathione hydrolase: ggt (FIV09_02895), ywrD1 (FIV09_06795), acyI (FIV09_15235), ywrD3 (FIV09_16560).
* 3-Aminopropiononitrile => gamma-Glutamyl-beta-aminopropiononitrile. 3-Aminopropiononitrile + L-Glutamate <=> gamma-Glutamyl-beta-aminopropiononitrile + H2O (R03971, EC 2.3.2.2). Catalysed by gamma-glutamyltranspeptidase / glutathione hydrolase: ggt, ywrD1, acyI, ywrD3.
* Dhurrin => (S)-4-Hydroxymandelonitrile. Dhurrin + H2O <=> (S)-4-Hydroxymandelonitrile + beta-D-Glucose (R10035, EC 3.2.1.21). Catalysed by beta-glucosidase: bglB (FIV09_06390).
* Glycine <=> L-Serine. 5,10-Methylenetetrahydrofolate + Glycine + H2O <=> Tetrahydrofolate + L-Serine (R00945, EC 2.1.2.1). Catalysed by glycine hydroxymethyltransferase: glyA1 (FIV09_03005).
* Prunasin => Mandelonitrile. Prunasin + H2O <=> Mandelonitrile + D-Glucose (R02558, EC 3.2.1.21). Catalysed by beta-glucosidase: bglB.
* Amygdalin => Prunasin. Prunasin + D-Glucose <=> Amygdalin + H2O (R02985, EC 3.2.1.21). Catalysed by beta-glucosidase: bglB.
* Lotaustralin => (2R)-2-Hydroxy-2-methylbutanenitrile. Lotaustralin + H2O <=> (2R)-2-Hydroxy-2-methylbutanenitrile + beta-D-Glucose (R10039, EC 3.2.1.21). Catalysed by beta-glucosidase: bglB.
* Linamarin => Acetone cyanohydrin. Linamarin + H2O <=> Acetone cyanohydrin + beta-D-Glucose (R10040, EC 3.2.1.21). Catalysed by beta-glucosidase: bglB.

Compounds on the reference map, across all species
Ammonia; Glycine; L-Aspartate; L-Serine; L-Phenylalanine; L-Tyrosine; L-Cysteine; L-Asparagine; L-Valine; Glutamate; L-Isoleucine; Formamide; Mandelonitrile; Prunasin; Hydrogen cyanide; Alanine; Linamarin; 3-Cyano-L-alanine; Acetone cyanohydrin; N-Hydroxy-L-tyrosine; (E)-2-Methylpropanal oxime; (S)-4-Hydroxymandelonitrile; (E)-4-Hydroxyphenylacetaldoxime; Dhurrin; 3-Aminopropiononitrile; gamma-Glutamyl-beta-cyanoalanine; alpha-Aminopropiononitrile; gamma-Amino-gamma-cyanobutanoate; gamma-Glutamyl-beta-aminopropiononitrile; Amygdalin; Lotaustralin; N,N-Dihydroxy-L-tyrosine; Phenylacetonitrile; (Z)-Phenylacetaldehyde oxime; (2R)-2-Hydroxy-2-methylbutanenitrile; (E)-2-Methylbutanal oxime; N-Hydroxy-L-phenylalanine; (E)-Phenylacetaldoxime; N,N-Dihydroxy-L-phenylalanine; N-Hydroxy-L-isoleucine; N,N-Dihydroxy-L-isoleucine; (Z)-2-Methylbutanal oxime; N-Hydroxy-L-valine; N,N-Dihydroxy-L-valine; (Z)-2-Methylpropanal oxime

Related pathways
* Alanine, aspartate and glutamate metabolism; Glycine, serine and threonine metabolism; Cysteine and methionine metabolism; Valine, leucine and isoleucine biosynthesis; Tyrosine metabolism; Phenylalanine metabolism; beta-Alanine metabolism; Selenocompound metabolism; D-Amino acid metabolism; Glutathione metabolism; Nitrogen metabolism
